# C5-Branched dibasic acid metabolism - Zymomonas mobilis subsp. mobilis CP4 = NRRL B-14023
KEGG pathway zmi00660
Organism: Zymomonas mobilis subsp. mobilis CP4 = NRRL B-14023 (Prokaryotes > Bacteria > Alphaproteobacteria > Zymomonas)
Genes are placed on KEGG's reference pathway by orthology. The organism may not use every step.
Class: Metabolism > Carbohydrate metabolism

Isoleucine biosynthesis, pyruvate => 2-oxobutanoate (module M00535, partly present)
1) Pyruvate => (R)-2-Methylmalate. Reaction R07399. No gene is listed for this step.
2) (R)-2-Methylmalate <=> 2-Methylmaleate. (R)-2-Methylmalate <=> 2-Methylmaleate + H2O (R03896, EC 4.2.1.35). Catalysed by 3-isopropylmalate/(R)-2-methylmalate dehydratase large subunit: ZCP4_1134; 3-isopropylmalate/(R)-2-methylmalate dehydratase small subunit: ZCP4_1133.
3) 2-Methylmaleate <=> D-erythro-3-Methylmalate. 2-Methylmaleate + H2O <=> D-erythro-3-Methylmalate (R03898, EC 4.2.1.35). Catalysed by 3-isopropylmalate/(R)-2-methylmalate dehydratase large subunit: ZCP4_1134; 3-isopropylmalate/(R)-2-methylmalate dehydratase small subunit: ZCP4_1133.
4) D-erythro-3-Methylmalate <=> 2-Oxobutanoate. 2-Oxobutanoate + CO2 + NADH + H+ <=> D-erythro-3-Methylmalate + NAD+ (R00994, EC 1.1.1.85). Catalysed by 3-isopropylmalate dehydrogenase: ZCP4_0615.

Further reactions
  Pyruvate => (S)-2-Acetolactate. (S)-2-Acetolactate + CO2 <=> 2 Pyruvate (R00226, EC 2.2.1.6). Catalysed by acetolactate synthase I/II/III large subunit: ZCP4_0192, ZCP4_0606; acetolactate synthase I/III small subunit: ZCP4_0191.
  Itaconate <=> Itaconyl-CoA. ATP + Itaconate + CoA <=> ADP + Orthophosphate + Itaconyl-CoA (R02404, EC 6.2.1.5). Catalysed by succinyl-CoA synthetase alpha subunit: ZCP4_0713; succinyl-CoA synthetase beta subunit: ZCP4_1664.
